# Hippo signaling pathway - fly - Panthera leo (lion)
KEGG pathway plez04391
Organism: Panthera leo (lion) (Eukaryotes > Animals > Mammals > Carnivora)
The steps and any description are KEGG's general ones. This genome's genes are matched to them by orthology.
Class: Environmental Information Processing > Signal transduction

Hippo signaling is an evolutionarily conserved signaling pathway that controls organ size during development from flies to humans. The core of the drosophila pathway is a kinase cascade consisting of four proteins including Hippo, Salvador, Warts and Mats. Upon activation by stimuli such as high cell density in cell culture, the Hippo pathway kinase cascade phosphorylates and inhibits the transcriptional co-activator Yorkie, thereby promoting cell apoptosis and restricting organ size overgrowth. When the Hippo pathway is inactivated, Yorkie translocates into the nucleus to bind to transcriptional factors to promote cell growth and proliferation.

## Interactions and regulation (reference wiring, genes placed by orthology)
FJX1 inhibits DCHS1/DCHS2.
DCHS1/DCHS2 binds FAT4.
122225126 [CSNK1E] activates FAT4 by phosphorylation.
LIX1L activates FAT4.
LLGL1/LLGL2 inhibits PRKCI.
PRKCI indirectly activates RASSF4/RASSF2.
ACTG1/ACTB indirectly inhibits LATS2/LATS1.
LATS2/LATS1 inhibits YAP1 by phosphorylation.
RERE binds FAT4.
FJX1 activates FAT4.
MAPK8/MAPK9/MAPK10 indirectly inhibits LATS2/LATS1.
NF2 binds WWC1.
NF2 activates SAV1.
WWC1 activates SAV1.
The complex of YAP1 + TEAD1 group (TEAD1, TEAD2, TEAD3, TEAD4) induces expression of CCNE1/CCNE2, MYC, WWC1, FJX1, CRB2/CRB1 and WNT1.
CRB2/CRB1 binds CRB2/CRB1.
WTIP/LIMD1/AJUBA inhibits SAV1 and LATS2/LATS1.
LLGL1/LLGL2 indirectly inhibits YAP1.
The complex of TSHZ1/TSHZ3/TSHZ2 + YAP1 induces expression of MYC.

## Genes
WNT1 (122225643): wingless-type MMTV integration site family, member 1 [K03209]
PPP2R1B (122201056): serine/threonine-protein phosphatase 2A regulatory subunit A [K03456]
PPP2R1A (122209066): serine/threonine-protein phosphatase 2A regulatory subunit A [K03456]
PARD3 (122224041): partitioning defective protein 3 [K04237]
PPP2R2D (122202650): serine/threonine-protein phosphatase 2A regulatory subunit B [K04354]
PPP2R2A (122217500): serine/threonine-protein phosphatase 2A regulatory subunit B [K04354]
PPP2R2C (122218640): serine/threonine-protein phosphatase 2A regulatory subunit B [K04354]
PPP2R2B (122219806): serine/threonine-protein phosphatase 2A regulatory subunit B [K04354]
MYC (122211098): Myc proto-oncogene protein [K04377]
PPP2CB (122217474): serine/threonine-protein phosphatase 2A catalytic subunit [K04382; EC 3.1.3.16]
PPP2CA (122217718): serine/threonine-protein phosphatase 2A catalytic subunit [K04382; EC 3.1.3.16]
MAPK8 (122202777): mitogen-activated protein kinase 8/9/10 (c-Jun N-terminal kinase) [K04440; EC 2.7.11.24]
MAPK9 (122216097): mitogen-activated protein kinase 8/9/10 (c-Jun N-terminal kinase) [K04440; EC 2.7.11.24]
MAPK10 (122218073): mitogen-activated protein kinase 8/9/10 (c-Jun N-terminal kinase) [K04440; EC 2.7.11.24]
SMAD1 (122217818): mothers against decapentaplegic homolog 1 [K04676]
RERE (122226566): arginine-glutamic acid dipeptide repeats protein [K05628]
ACTG1 (122206094): (RefSeq) actin, cytoplasmic 2 [K05692]
ACTB (122209443): (RefSeq) actin, cytoplasmic 1 [K05692]
PRKCI (122230235): atypical protein kinase C iota type [K06069; EC 2.7.11.13]
PALS1 (122222844): MAGUK p55 subfamily member 5 [K06091]
PARD6G (122203547): partitioning defective protein 6 [K06093]
PARD6A (122208065): partitioning defective protein 6 [K06093]
PARD6B (122215419): partitioning defective protein 6 [K06093]
LLGL1 (122206170): lethal(2) giant larvae protein [K06094]
LLGL2 (122206800): lethal(2) giant larvae protein [K06094]
MPDZ (122204796): multiple PDZ domain protein [K06095]
CCNE1 (122208564): G1/S-specific cyclin-E1 [K06626]
CCNE2 (122211278): G1/S-specific cyclin-E1 [K06626]
122205410: 14-3-3 protein epsilon [K06630]
YWHAE (122206864): 14-3-3 protein epsilon [K06630]
MOB1A (122216216): MOB kinase activator 1 [K06685]
MOB1B (122218165): MOB kinase activator 1 [K06685]
LATS2 (122213471): serine/threonine-protein kinase LATS1/2 [K08791; EC 2.7.11.1]
LATS1 (122220482): serine/threonine-protein kinase LATS1/2 [K08791; EC 2.7.11.1]
122225126: casein kinase 1, epsilon [K08960; EC 2.7.11.1]
TSHZ1 (122203062): teashirt [K09236]
TSHZ3 (122207727): teashirt [K09236]
TSHZ2 (122215396): teashirt [K09236]
TEAD1 (122201454): transcriptional enhancer factor [K09448]
TEAD2 (122208126): transcriptional enhancer factor [K09448]
TEAD3 (122220669): transcriptional enhancer factor [K09448]
TEAD4 (122224113): transcriptional enhancer factor [K09448]
RASSF4 (122201980): Ras association domain-containing protein 2/4 [K09851]
RASSF2 (122215779): Ras association domain-containing protein 2/4 [K09851]
TP63 (122229675): tumor protein p63 [K10149]
DLG1 (122230113): disks large protein 1 [K12076]
SCRIB (122210934): protein scribble [K16175]
122203580: 14-3-3 protein beta/theta/zeta [K16197]
122207768: 14-3-3 protein beta/theta/zeta [K16197]
YWHAZ (122211304): 14-3-3 protein beta/theta/zeta [K16197]
YWHAB (122215497): 14-3-3 protein beta/theta/zeta [K16197]
YWHAQ (122216634): 14-3-3 protein beta/theta/zeta [K16197]
DCHS1 (122199232): protocadherin-16/23 [K16507]
DCHS2 (122217773): protocadherin-16/23 [K16507]
FAT4 (122217877): protocadherin Fat 4 [K16669]
LIX1L (122228596): LIX1-like protein [K16673]
FJX1 (122199963): four-jointed box protein 1 [K16674]
ZDHHC18 (122226597): palmitoyltransferase ZDHHC14/18 [K16675; EC 2.3.1.225]
LPP (122229688): lipoma-prefererred partner [K16676]
CRB2 (122204857): protein crumbs [K16681]
CRB1 (122212207): protein crumbs [K16681]
WTIP (122208980): LIM domain-containing protein [K16682]
LIMD1 (122214250): LIM domain-containing protein [K16682]
AJUBA (122222336): LIM domain-containing protein [K16682]
NF2 (122203079): (RefSeq) merlin isoform X1 [K16684]
WWC1 (122224890): protein KIBRA [K16685]
SAV1 (122222616): scaffold protein salvador [K16686]
YAP1 (122199440): transcriptional coactivator YAP1 [K16687]
DLG5 (122201645): discs large protein 5 [K24050]
